L-serine biosynthesis in Brumimicrobium aurantiacum

Class: Amino-acid biosynthesis. Proteins placed by automatic annotation (unreviewed entries).

Sub-pathway: L-serine from 3-phospho-D-glycerate
Step 2 of 3: phosphoserine transaminase (EC 2.6.1.52). Genes: serC (DXU93_03755, A0A3E1EZH0)
  O-phospho-L-serine + 2-oxoglutarate = 3-phosphooxypyruvate + L-glutamate [RHEA:14329]
  4-(phosphooxy)-L-threonine + 2-oxoglutarate = (R)-3-hydroxy-2-oxo-4-phosphooxybutanoate + L-glutamate [RHEA:16573]
